Activation of G protein gated Potassium channels

Organism: Caenorhabditis elegans
Source: Reactome R-CEL-1296041; GO: positive regulation of potassium ion transmembrane transport (GO:1901381)

Inferred computationally, by protein orthology, from the curated human pathway; names of forms and residue numbers follow that pathway's proteins.

Evidence (PubMed): 20655490

Part of: G protein gated Potassium channels

Steps in order:

Reaction 1: Association of GABA B receptor with G protein beta-gamma subunits
Reaction: G-protein beta-gamma complex + GABBR1:GABBR2:GABA -> GABA B receptor G-protein beta-gamma complex
Location: plasma membrane
Catalysed by: GABBR1:GABBR2:GABA, G protein-coupled GABA receptor activity
Where:
  G-protein beta-gamma complex = complex of G-protein gamma subunit, GNB
  G-protein gamma subunit = any of gpc-1, gpc-2
  GNB = any of gpb-1, gpb-2
  GABBR1:GABBR2:GABA = complex of GABBR1:GABBR2, GABA
  GABBR1:GABBR2 = complex of gbb-2, gbb-1
  GABA = gamma-aminobutyric acid zwitterion
  GABA B receptor G-protein beta-gamma complex = complex of G-protein beta-gamma complex, GABBR1:GABBR2:GABA
Evidence (PubMed): 20453851
Follows, from another pathway: GABAB heterodimeric receptor binds GABA (in GABA B receptor activation)
Followed by: step 2

Reaction 2: Binding of Gbeta/gamma to GIRK/Kir3 channels
Reaction: GABA B receptor G-protein beta-gamma complex + Kir heterotetramers -> GABA B receptor G-protein beta-gamma and Kir3 channel complex
Location: plasma membrane
Catalysed by: GABBR1:GABBR2:GABA, G protein-coupled GABA receptor activity
Where:
  Kir heterotetramers = any of Kir2.1:Kirx.x heterotetramer, Kir3 heterotetramer, Kir4.1:Kir5.1 heterotetramer, Kir4.2:Kir5.1 heterotetramer
  Kir2.1:Kirx.x heterotetramer = complex of 2 Kirx.x that interacts with Kir2.1, 2 Homologues of KCNJ2
  Kirx.x that interacts with Kir2.1 = any of Homologues of KCNJ10, irk-2, Homologues of KCNJ4, Homologues of KCNJ16
  Homologues of KCNJ10 = any of irk-3, irk-2, irk-1
  Homologues of KCNJ4 = any of irk-3, irk-2, irk-1
  Homologues of KCNJ16 = any of irk-3, irk-2, irk-1
  Homologues of KCNJ2 = any of irk-3, irk-2, irk-1
  Kir3 heterotetramer = complex of 4 Kir3.x channels
  Kir3.x channels = any of Homologues of KCNJ3, Homologues of KCNJ6, Homologues of KCNJ9, Homologues of KCNJ5
  Homologues of KCNJ3 = any of irk-3, irk-2, irk-1
  Homologues of KCNJ6 = any of irk-3, irk-2, irk-1
  Homologues of KCNJ9 = any of irk-3, irk-2, irk-1
  Homologues of KCNJ5 = any of irk-3, irk-2, irk-1
  Kir4.1:Kir5.1 heterotetramer = complex of 2 Homologues of KCNJ10, 2 Homologues of KCNJ16
  Kir4.2:Kir5.1 heterotetramer = complex of 2 Homologues of KCNJ16, 2 Homologues of KCNJ15
  Homologues of KCNJ15 = any of irk-3, irk-2, irk-1
  GABA B receptor G-protein beta-gamma and Kir3 channel complex = complex of GABA B receptor G-protein beta-gamma complex, Kir heterotetramers
Evidence (PubMed): 20655490
Follows, from another pathway: GABAB heterodimeric receptor binds GABA (in GABA B receptor activation)
Followed by: step 3

Reaction 3: Activation of GIRK/Kir3 Channels
Reaction: K+ [cytosol] -> K+ [extracellular region]
Catalysed by: GABA B receptor G-protein beta-gamma and Kir3 channel complex [plasma membrane], G-protein activated inward rectifier potassium channel activity (active unit: Kir heterotetramers)
Evidence (PubMed): 17185339

Members (9): gbb-1, gbb-2, gpb-1, gpb-2, gpc-1, gpc-2, irk-1, irk-2, irk-3